L-methionine biosynthesis via salvage pathway in Sodiomyces alkalinus F11

Class: Amino-acid biosynthesis. Proteins placed by automatic annotation (unreviewed entries).

Sub-pathway: S-methyl-5-thio-alpha-D-ribose 1-phosphate from S-methyl-5'-thioadenosine (phosphorylase route)
Step 1 of 1: S-methyl-5'-thioadenosine phosphorylase (EC 2.4.2.28). Genes: SODALDRAFT_314985 (A0A3N2PP33)
  S-methyl-5'-thioadenosine + phosphate = 5-(methylsulfanyl)-alpha-D-ribose 1-phosphate + adenine [RHEA:11852]

Sub-pathway: L-methionine from S-methyl-5-thio-alpha-D-ribose 1-phosphate
Step 1 of 6: S-methyl-5-thioribose-1-phosphate isomerase (EC 5.3.1.23). Genes: MRI1 (SODALDRAFT_334122, A0A3N2PRJ7)
  5-(methylsulfanyl)-alpha-D-ribose 1-phosphate = 5-(methylsulfanyl)-D-ribulose 1-phosphate [RHEA:19989]
Step 2 of 6: methylthioribulose 1-phosphate dehydratase (EC 4.2.1.109). Genes: MDE1 (SODALDRAFT_335018, A0A3N2PQM4)
  5-(methylsulfanyl)-D-ribulose 1-phosphate = 5-methylsulfanyl-2,3-dioxopentyl phosphate + H2O [RHEA:15549]
Step 5 of 6: acireductone dioxygenase (Fe(2+)-requiring) (EC 1.13.11.54); acireductone dioxygenase (Ni(2+)-requiring) (EC 1.13.11.53). Genes: ADI1 (SODALDRAFT_329811, A0A3N2Q082)
  1,2-dihydroxy-5-(methylsulfanyl)pent-1-en-3-one + O2 = 4-methylsulfanyl-2-oxobutanoate + formate + 2 H(+) [RHEA:24504]
  1,2-dihydroxy-5-(methylsulfanyl)pent-1-en-3-one + O2 = 3-(methylsulfanyl)propanoate + CO + formate + 2 H(+) [RHEA:14161]
